Organism: Gracilibacillus kekensis. Proteins placed by automatic annotation (unreviewed entries).

Member: fructose-bisphosphatase (EC 3.1.3.11). Genes: fbp (SAMN05216179_2627, A0A1M7PZ54)
  beta-D-fructose 1,6-bisphosphate + H2O = beta-D-fructose 6-phosphate + phosphate [RHEA:11064]
Member: glucose-6-phosphate isomerase (EC 5.3.1.9). Genes: pgi (SAMN05216179_1275, A0A1M7MLR5)
  alpha-D-glucose 6-phosphate = beta-D-fructose 6-phosphate [RHEA:11816]
Member: triose-phosphate isomerase (EC 5.3.1.1). Genes: tpiA (SAMN05216179_1374, A0A1M7MUL6)
  D-glyceraldehyde 3-phosphate = dihydroxyacetone phosphate [RHEA:18585]

Pathway: gluconeogenesis (carbohydrate biosynthesis) in Gracilibacillus kekensis.
